D-ribose degradation in Paenibacillus oryzisoli

Class: Carbohydrate metabolism. Proteins placed by automatic annotation (unreviewed entries).

Member: deoxyribokinase (EC 2.7.1.229). Genes: deoK (A8708_05875, A0A198A3R8)
  2-deoxy-D-ribose + ATP = 2-deoxy-D-ribose 5-phosphate + ADP + H(+) [RHEA:30871]
